# Aminoacyl-tRNA biosynthesis - Streptacidiphilus sp. P02-A3a
KEGG pathway strh00970
Organism: Streptacidiphilus sp. P02-A3a (Prokaryotes > Bacteria > Actinomycetota > Streptacidiphilus)
Genes are placed on KEGG's reference pathway by orthology. The organism may not use every step.
Class: Genetic Information Processing > Translation

Reactions
  L-Tyrosine => L-Tyrosyl-tRNA(Tyr). ATP + L-Tyrosine + tRNA(Tyr) <=> AMP + Diphosphate + L-Tyrosyl-tRNA(Tyr) (R02918, EC 6.1.1.1). Catalysed by tyrosyl-tRNA synthetase: GXP74_30330.
  L-Alanine => L-Alanyl-tRNA. ATP + L-Alanine + tRNA(Ala) <=> AMP + Diphosphate + L-Alanyl-tRNA (R03038, EC 6.1.1.7). Catalysed by alanyl-tRNA synthetase: alaS (GXP74_14160), GXP74_39325.
  L-Arginine => L-Arginyl-tRNA(Arg). ATP + L-Arginine + tRNA(Arg) <=> AMP + Diphosphate + L-Arginyl-tRNA(Arg) (R03646, EC 6.1.1.19). Catalysed by arginyl-tRNA synthetase: GXP74_34125.
  L-Asparaginyl-tRNA(Asn) => L-Aspartyl-tRNA(Asn). L-Asparaginyl-tRNA(Asn) + L-Glutamate + Orthophosphate + ADP <=> L-Aspartyl-tRNA(Asn) + L-Glutamine + ATP + H2O (R04212, EC 6.3.5.6). Catalysed by aspartyl-tRNA(Asn)/glutamyl-tRNA(Gln) amidotransferase subunit A: GXP74_29950, gatA (GXP74_33355); aspartyl-tRNA(Asn)/glutamyl-tRNA(Gln) amidotransferase subunit B: gatB (GXP74_33335); aspartyl-tRNA(Asn)/glutamyl-tRNA(Gln) amidotransferase subunit C: gatC (GXP74_33360).
  L-Cysteine => L-Cysteinyl-tRNA(Cys). ATP + L-Cysteine + tRNA(Cys) <=> AMP + Diphosphate + L-Cysteinyl-tRNA(Cys) (R03650, EC 6.1.1.16). Catalysed by cysteinyl-tRNA synthetase: GXP74_37370.
  Glutaminyl-tRNA => L-Glutamyl-tRNA(Gln). Glutaminyl-tRNA + L-Glutamate + Orthophosphate + ADP <=> L-Glutamyl-tRNA(Gln) + L-Glutamine + ATP + H2O (R03905, EC 6.3.5.7). Catalysed by aspartyl-tRNA(Asn)/glutamyl-tRNA(Gln) amidotransferase subunit A: GXP74_29950, gatA; aspartyl-tRNA(Asn)/glutamyl-tRNA(Gln) amidotransferase subunit B: gatB; aspartyl-tRNA(Asn)/glutamyl-tRNA(Gln) amidotransferase subunit C: gatC.
  Glycine => Glycyl-tRNA(Gly). ATP + Glycine + tRNA(Gly) <=> AMP + Diphosphate + Glycyl-tRNA(Gly) (R03654, EC 6.1.1.14). Catalysed by glycyl-tRNA synthetase: GXP74_08245.
  L-Histidine => L-Histidyl-tRNA(His). ATP + L-Histidine + tRNA(His) <=> AMP + Diphosphate + L-Histidyl-tRNA(His) (R03655, EC 6.1.1.21). Catalysed by histidyl-tRNA synthetase: GXP74_14120.
  L-Isoleucine => L-Isoleucyl-tRNA(Ile). ATP + L-Isoleucine + tRNA(Ile) <=> AMP + Diphosphate + L-Isoleucyl-tRNA(Ile) (R03656, EC 6.1.1.5). Catalysed by isoleucyl-tRNA synthetase: GXP74_10345.
  L-Leucine => L-Leucyl-tRNA. ATP + L-Leucine + tRNA(Leu) <=> AMP + Diphosphate + L-Leucyl-tRNA (R03657, EC 6.1.1.4). Catalysed by leucyl-tRNA synthetase: GXP74_08000.
  L-Lysine => L-Lysyl-tRNA. ATP + L-Lysine + tRNA(Lys) <=> AMP + Diphosphate + L-Lysyl-tRNA (R03658, EC 6.1.1.6). Catalysed by lysyl-tRNA synthetase, class II: GXP74_03650, GXP74_14270, GXP74_35830, lysX (GXP74_36885).
  L-Methionine => L-Methionyl-tRNA. ATP + L-Methionine + tRNA(Met) <=> AMP + Diphosphate + L-Methionyl-tRNA (R03659, EC 6.1.1.10). Catalysed by methionyl-tRNA synthetase: GXP74_05925, GXP74_18880, GXP74_27155, GXP74_35920.
  L-Methionyl-tRNA + 10-Formyltetrahydrofolate <=> Tetrahydrofolate + N-Formylmethionyl-tRNA (R03940, EC 2.1.2.9). Catalysed by methionyl-tRNA formyltransferase: GXP74_11540.
  L-Phenylalanine => L-Phenylalanyl-tRNA(Phe). ATP + L-Phenylalanine + tRNA(Phe) <=> AMP + Diphosphate + L-Phenylalanyl-tRNA(Phe) (R03660, EC 6.1.1.20). Catalysed by phenylalanyl-tRNA synthetase alpha chain: pheS (GXP74_13425); phenylalanyl-tRNA synthetase beta chain: GXP74_13430.
  L-Proline => L-Prolyl-tRNA(Pro). ATP + L-Proline + tRNA(Pro) <=> AMP + Diphosphate + L-Prolyl-tRNA(Pro) (R03661, EC 6.1.1.15). Catalysed by prolyl-tRNA synthetase: GXP74_32940.
  L-Serine => L-Seryl-tRNA(Ser). ATP + L-Serine + tRNA(Ser) <=> AMP + Diphosphate + L-Seryl-tRNA(Ser) (R03662, EC 6.1.1.11). Catalysed by seryl-tRNA synthetase: serS (GXP74_00575).
  L-Threonine => L-Threonyl-tRNA(Thr). ATP + L-Threonine + tRNA(Thr) <=> AMP + Diphosphate + L-Threonyl-tRNA(Thr) (R03663, EC 6.1.1.3). Catalysed by threonyl-tRNA synthetase: GXP74_14005, thrS (GXP74_25100).
  L-Tryptophan => L-Tryptophanyl-tRNA(Trp). ATP + L-Tryptophan + tRNA(Trp) <=> AMP + Diphosphate + L-Tryptophanyl-tRNA(Trp) (R03664, EC 6.1.1.2). Catalysed by tryptophanyl-tRNA synthetase: trpS (GXP74_23845), trpS (GXP74_34760).
  L-Valine => L-Valyl-tRNA(Val). ATP + L-Valine + tRNA(Val) <=> AMP + Diphosphate + L-Valyl-tRNA(Val) (R03665, EC 6.1.1.9). Catalysed by valyl-tRNA synthetase: GXP74_01730, GXP74_07750.
  L-Aspartate => L-Aspartyl-tRNA(Asp). tRNA(Asp) + L-Aspartate + ATP <=> L-Aspartyl-tRNA(Asp) + Diphosphate + AMP (R05577, EC 6.1.1.12). Catalysed by aspartyl-tRNA synthetase: aspS (GXP74_03390), aspS (GXP74_14125).
  L-Glutamate => L-Glutamyl-tRNA(Glu). tRNA(Glu) + L-Glutamate + ATP <=> L-Glutamyl-tRNA(Glu) + Diphosphate + AMP (R05578, EC 6.1.1.17). Catalysed by glutamyl-tRNA synthetase: GXP74_24875.
  L-Serine => L-Seryl-tRNA(Sec). ATP + L-Serine + tRNA(Sec) <=> AMP + Diphosphate + L-Seryl-tRNA(Sec) (R08218, EC 6.1.1.11). Catalysed by seryl-tRNA synthetase: serS.

Other genes on the map
  GXP74_07950: tRNA-Ala [K14218]
  GXP74_36170: tRNA-Ala [K14218]
  GXP74_00915: tRNA-Arg [K14219]
  GXP74_04440: tRNA-Arg [K14219]
  GXP74_34135: tRNA-Arg [K14219]
  GXP74_08390: tRNA-Asn [K14220]
  GXP74_08395: tRNA-Asn [K14220]
  GXP74_38620: tRNA-Asp [K14221]
  GXP74_06335: tRNA-Cys [K14222]
  GXP74_13935: tRNA-Cys [K14222]
  GXP74_33165: tRNA-Gln [K14223]
  GXP74_33185: tRNA-Gln [K14223]
  GXP74_35795: tRNA-Gln [K14223]
  GXP74_38615: tRNA-Glu [K14224]
  GXP74_38790: tRNA-Gly [K14225]
  GXP74_39340: tRNA-Gly [K14225]
  GXP74_00045: tRNA-Ile [K14227]
  GXP74_00160: tRNA-Leu [K14228]
  GXP74_04645: tRNA-Leu [K14228]
  GXP74_38410: tRNA-Lys [K14229]
  GXP74_08410: tRNA-Ile [K14230]
  GXP74_35490: tRNA-Met [K14230]
  GXP74_07710: tRNA-Pro [K14232]
  GXP74_00670: tRNA-Ser [K14233]
  GXP74_01060: tRNA-Ser [K14233]
  GXP74_02455: tRNA-Thr [K14234]
  GXP74_35495: tRNA-Thr [K14234]
  GXP74_35870: tRNA-Thr [K14234]
  GXP74_37340: tRNA-Thr [K14234]
  GXP74_08590: tRNA-Val [K14237]
